One subsystem of EMBL GEMs Streptomyces vitaminophilus DSM 41686, a genome-scale metabolic model of Streptomyces vitaminophilus DSM 41686: 4 reactions and 4 genes.
The model file names no subsystems; reactions are grouped by the subsystem or pathway that their identifiers have in BiGG, VMH, KEGG or MetaCyc, so a group may be only a fragment of its pathway.

- Reduced FMN + O2 + Taurine => Aminoacetaldehyde + FMN + H+ + H2O + Sulfite in the cytosol. FMNH2 dependent monooxygenase, encoded by WP_018384515.1.
- Aminoacetaldehyde + H2O + NAD+ => Glycine + 2 H+ + NADH in the cytosol. Aminoacetaldehyde oxidation, encoded by WP_018382925.1.
- H2O + Bimane conjugated mycothiol (mtb) => 1D-myo-inositol 2-deoxy-D-glucopyranoside + Acetyl-cystine-bimane in the cytosol. MSHAMID, encoded by WP_026219807.1.
- Acetyl-CoA + Cys-1D-myo-inositol 2-deoxy-D-glucopyranoside => CoA + Mycothiol (reduced) in the cytosol. Mycothiol synthase, encoded by WP_026220577.1.

Subsystem: Sulfur metabolism